# Pyrimidine metabolism - Ovis aries (sheep)
KEGG pathway oas00240
Organism: Ovis aries (sheep) (Eukaryotes > Animals > Mammals > Artiodactyla)
Genes are placed on KEGG's reference pathway by orthology. The organism may not use every step.
Class: Metabolism > Nucleotide metabolism

Pyrimidine degradation, uracil => beta-alanine, thymine => 3-aminoisobutanoate (module M00046, complete in this genome)
1. Uracil <=> 5,6-Dihydrouracil. 5,6-Dihydrouracil + NADP+ <=> Uracil + NADPH + H+ (R00978, EC 1.3.1.2). Catalysed by dihydropyrimidine dehydrogenase (NADP+): DPYD (101109311).
2. 5,6-Dihydrouracil <=> 3-Ureidopropionate. 5,6-Dihydrouracil + H2O <=> 3-Ureidopropionate (R02269, EC 3.5.2.2). Catalysed by dihydropyrimidinase: DPYS (101102070).
3. 3-Ureidopropionate => beta-Alanine. 3-Ureidopropionate + H2O <=> beta-Alanine + CO2 + Ammonia (R00905, EC 3.5.1.6). Catalysed by beta-ureidopropionase: UPB1 (101119507).
4. New starting compound: Thymine <=> (R)-5,6-Dihydrothymine. (R)-5,6-Dihydrothymine + NADP+ <=> Thymine + NADPH + H+ (R01415, EC 1.3.1.2). Catalysed by dihydropyrimidine dehydrogenase (NADP+): DPYD.
5. (R)-5,6-Dihydrothymine <=> (R)-3-Ureidoisobutyrate. (R)-5,6-Dihydrothymine + H2O <=> (R)-3-Ureidoisobutyrate (R03055, EC 3.5.2.2). Catalysed by dihydropyrimidinase: DPYS.
6. (R)-3-Ureidoisobutyrate => (R)-3-Amino-2-methylpropanoate. (R)-3-Ureidoisobutyrate + H2O <=> (R)-3-Amino-2-methylpropanoate + CO2 + Ammonia (R04666, EC 3.5.1.6). Catalysed by beta-ureidopropionase: UPB1.

Pyrimidine deoxyribonucleotide biosynthesis, UDP => dTTP (module M00938, complete in this genome)
1. UDP => dUDP. dUDP + Thioredoxin disulfide + H2O <=> Thioredoxin + UDP (R02018, EC 1.17.4.1). Catalysed by ribonucleoside-diphosphate reductase subunit M1: RRM1 (101116171); ribonucleoside-diphosphate reductase subunit M2: RRM2 (101118093), RRM2B (101123639), 114118388.
2. dUDP <=> dUTP. ATP + dUDP <=> ADP + dUTP (R02331, EC 2.7.4.6). Catalysed by nucleoside-diphosphate kinase: 101102072, NME4 (101109849), NME7 (101122612), 105601873, NME6 (114108623), NME3 (114110642); adenylate/nucleoside-diphosphate kinase: AK9 (101107607).
3. dUTP => dUMP. dUTP + H2O <=> dUMP + Diphosphate (R02100, EC 3.6.1.23). Catalysed by dUTP diphosphatase: DUT (101110765), 121818765.
4. dUMP => dTMP. dUMP + 5,10-Methylenetetrahydrofolate <=> Dihydrofolate + dTMP (R02101, EC 2.1.1.45). Catalysed by thymidylate synthase: TYMS (100037674).
5. dTMP => dTDP. ATP + dTMP <=> ADP + dTDP (R02094, EC 2.7.4.9). Catalysed by dTMP kinase: DTYMK (101121994).
6. dTDP <=> dTTP. ATP + dTDP <=> ADP + dTTP (R02093, EC 2.7.4.6). Catalysed by nucleoside-diphosphate kinase: 101102072, NME4, NME7, 105601873, NME6, NME3; adenylate/nucleoside-diphosphate kinase: AK9.

Pyrimidine ribonucleotide biosynthesis, UMP => UDP/UTP,CDP/CTP (module M00052, complete in this genome)
1. UMP <=> UDP. ATP + UMP <=> ADP + UDP (R00158, EC 2.7.4.14). Catalysed by UMP-CMP kinase: CMPK1 (101106892); UMP-CMP kinase 2, mitochondrial: CMPK2 (101123366).
2. UDP <=> UTP. ATP + UDP <=> ADP + UTP (R00156, EC 2.7.4.6). Catalysed by nucleoside-diphosphate kinase: 101102072, NME4, NME7, 105601873, NME6, NME3; adenylate/nucleoside-diphosphate kinase: AK9.
3. UTP => CTP. ATP + UTP + Ammonia <=> ADP + Orthophosphate + CTP (R00571, EC 6.3.4.2). Catalysed by CTP synthase: CTPS1 (101103276), CTPS2 (101105631). Alternatively: ATP + UTP + L-Glutamine + H2O <=> ADP + Orthophosphate + CTP + L-Glutamate (R00573, EC 6.3.4.2). Catalysed by CTP synthase: CTPS1, CTPS2.
4. CTP <=> CDP. ATP + CDP <=> ADP + CTP (R00570, EC 2.7.4.6). Catalysed by nucleoside-diphosphate kinase: 101102072, NME4, NME7, 105601873, NME6, NME3; adenylate/nucleoside-diphosphate kinase: AK9.

Deoxyribonucleotide biosynthesis, ADP/GDP/CDP/UDP => dATP/dGTP/dCTP/dUTP (module M00053, complete in this genome)
1. ADP => dADP. dADP + Thioredoxin disulfide + H2O <=> Thioredoxin + ADP (R02017, EC 1.17.4.1). Catalysed by ribonucleoside-diphosphate reductase subunit M1: RRM1; ribonucleoside-diphosphate reductase subunit M2: RRM2, RRM2B, 114118388.
2. dADP => dATP. ATP + dADP <=> ADP + dATP (R01137, EC 2.7.4.6). Catalysed by nucleoside-diphosphate kinase: 101102072, NME4, NME7, 105601873, NME6, NME3; adenylate/nucleoside-diphosphate kinase: AK9.
3. New starting compound: GDP => dGDP. dGDP + Thioredoxin disulfide + H2O <=> GDP + Thioredoxin (R02019, EC 1.17.4.1). Catalysed by ribonucleoside-diphosphate reductase subunit M1: RRM1; ribonucleoside-diphosphate reductase subunit M2: RRM2, RRM2B, 114118388.
4. dGDP => dGTP. ATP + dGDP <=> ADP + dGTP (R01857, EC 2.7.4.6). Catalysed by nucleoside-diphosphate kinase: 101102072, NME4, NME7, 105601873, NME6, NME3; adenylate/nucleoside-diphosphate kinase: AK9.
5. New starting compound: CDP => dCDP. dCDP + Thioredoxin disulfide + H2O <=> Thioredoxin + CDP (R02024, EC 1.17.4.1). Catalysed by ribonucleoside-diphosphate reductase subunit M1: RRM1; ribonucleoside-diphosphate reductase subunit M2: RRM2, RRM2B, 114118388.
6. dCDP <=> dCTP. ATP + dCDP <=> ADP + dCTP (R02326, EC 2.7.4.6). Catalysed by nucleoside-diphosphate kinase: 101102072, NME4, NME7, 105601873, NME6, NME3; adenylate/nucleoside-diphosphate kinase: AK9.
7. New starting compound: UDP => dUDP. Reaction R02018 (RRM1, RRM2, RRM2B, 114118388), as in step 1 of module M00938.
8. dUDP <=> dUTP. Reaction R02331 (101102072, NME4, NME7, 105601873, NME6, NME3, AK9), as in step 2 of module M00938.

De novo pyrimidine biosynthesis, glutamine (+ PRPP) => UMP (module M00051, partly present)
1. L-Glutamine => Carbamoyl phosphate. 2 ATP + L-Glutamine + HCO3- + H2O <=> 2 ADP + Orthophosphate + L-Glutamate + Carbamoyl phosphate (R00575, EC 6.3.5.5). Catalysed by carbamoyl-phosphate synthase / aspartate carbamoyltransferase / dihydroorotase: CAD (101115776).
2. Carbamoyl phosphate => N-Carbamoyl-L-aspartate. Carbamoyl phosphate + L-Aspartate <=> Orthophosphate + N-Carbamoyl-L-aspartate (R01397, EC 2.1.3.2). Catalysed by carbamoyl-phosphate synthase / aspartate carbamoyltransferase / dihydroorotase: CAD.
3. N-Carbamoyl-L-aspartate <=> (S)-Dihydroorotate. (S)-Dihydroorotate + H2O <=> N-Carbamoyl-L-aspartate (R01993, EC 3.5.2.3). Catalysed by carbamoyl-phosphate synthase / aspartate carbamoyltransferase / dihydroorotase: CAD.
4. (S)-Dihydroorotate <=> Orotate. (S)-Dihydroorotate + Quinone <=> Orotate + Hydroquinone (R01868, EC 1.3.5.2). Catalysed by dihydroorotate dehydrogenase: DHODH (101102664).
5. Orotate + 5-Phospho-alpha-D-ribose 1-diphosphate <=> Orotidine 5'-phosphate. Orotidine 5'-phosphate + Diphosphate <=> Orotate + 5-Phospho-alpha-D-ribose 1-diphosphate (R01870, EC 2.4.2.10). Catalysed by uridine monophosphate synthetase: UMPS (101116528).
6. Orotidine 5'-phosphate => UMP. Orotidine 5'-phosphate <=> UMP + CO2 (R00965, EC 4.1.1.23). Catalysed by uridine monophosphate synthetase: UMPS.

Further reactions
  UMP => Uridine. UMP + H2O <=> Uridine + Orthophosphate (R00963, EC 3.1.3.5). Catalysed by 5'-nucleotidase: NT5C1B (101102216), NT5DC4 (101106763), NT5C2 (101110104), NT5M (101113423), NT5C1A (101119593), NT5C (101121951); 5'-nucleotidase: NT5E (101116406).
  Uridine => UMP. ATP + Uridine <=> ADP + UMP (R00964, EC 2.7.1.48). Catalysed by uridine kinase: UCK2 (101109670), UCKL1 (101116335), UCK1 (101121416).
  Uridine => UMP. UTP + Uridine <=> UDP + UMP (R00967). Catalysed by uridine kinase: UCK2, UCKL1, UCK1.
  Uridine => UMP. GTP + Uridine <=> GDP + UMP (R00968, EC 2.7.1.48). Catalysed by uridine kinase: UCK2, UCKL1, UCK1.
  Uridine => UMP. ITP + Uridine <=> IDP + UMP (R00970). Catalysed by uridine kinase: UCK2, UCKL1, UCK1.
  Uridine <=> Uracil. Uridine + Orthophosphate <=> Uracil + alpha-D-Ribose 1-phosphate (R01876, EC 2.4.2.3). Catalysed by uridine phosphorylase: UPP1 (101107953), UPP2 (101112705).
  Uridine => UMP. dGTP + Uridine <=> dGDP + UMP (R01880). Catalysed by uridine kinase: UCK2, UCKL1, UCK1.
  Uridine => UMP. dTTP + Uridine <=> dTDP + UMP (R02097). Catalysed by uridine kinase: UCK2, UCKL1, UCK1.
  Uridine => UMP. dCTP + Uridine <=> dCDP + UMP (R02327). Catalysed by uridine kinase: UCK2, UCKL1, UCK1.
  Uridine => UMP. dUTP + Uridine <=> dUDP + UMP (R02332). Catalysed by uridine kinase: UCK2, UCKL1, UCK1.
  UDP => UMP. UDP + H2O <=> UMP + Orthophosphate (R00155, EC 3.6.1.5, 3.6.1.6). Catalysed by apyrase: 101107489, ENTPD3 (101114471), ENTPD8 (105612430); ectonucleoside triphosphate diphosphohydrolase 5/6: ENTPD6 (101104845), ENTPD5 (101105824); soluble calcium-activated nucleotidase 1: CANT1 (101122609); ectonucleoside triphosphate diphosphohydrolase 4: ENTPD4 (101120555).
  dUMP => dUDP. ATP + dUMP <=> ADP + dUDP (R02098, EC 2.7.4.9). Catalysed by dTMP kinase: DTYMK.
  dUMP => Deoxyuridine. dUMP + H2O <=> Deoxyuridine + Orthophosphate (R02102, EC 3.1.3.5, 3.1.3.89). Catalysed by 5'-nucleotidase: NT5C1B, NT5DC4, NT5C2, NT5M, NT5C1A, NT5C; 5'-deoxynucleotidase: HDDC2 (101118619); 5'-nucleotidase: NT5E.
  Deoxyuridine => dUMP. ATP + Deoxyuridine <=> ADP + dUMP (R02099, EC 2.7.1.21). Catalysed by thymidine kinase: TK2 (101103665), TK1 (101114036).
  Deoxyuridine <=> Uracil. Deoxyuridine + Orthophosphate <=> Uracil + 2-Deoxy-D-ribose 1-phosphate (R02484, EC 2.4.2.3). Catalysed by uridine phosphorylase: UPP1, UPP2.
  dTMP => Thymidine. dTMP + H2O <=> Thymidine + Orthophosphate (R01569, EC 3.1.3.5, 3.1.3.89). Catalysed by 5'-nucleotidase: NT5C1B, NT5DC4, NT5C2, NT5M, NT5C1A, NT5C; 5'-deoxynucleotidase: HDDC2; 5'-nucleotidase: NT5E.
  Thymidine => dTMP. ATP + Thymidine <=> ADP + dTMP (R01567, EC 2.7.1.21). Catalysed by thymidine kinase: TK2, TK1.
  dTDP => dTMP. dTDP + H2O <=> dTMP + Orthophosphate (R02092, EC 3.6.1.5). Catalysed by apyrase: 101107489, ENTPD3, ENTPD8.
  dTTP => dTDP. dTTP + H2O <=> dTDP + Orthophosphate (R02095, EC 3.6.1.5). Catalysed by apyrase: 101107489, ENTPD3, ENTPD8.
  dTTP => dTMP. dTTP + H2O <=> dTMP + Diphosphate (R11323, EC 3.6.1.9, 3.6.1.-). Catalysed by ectonucleotide pyrophosphatase/phosphodiesterase family member 1/3: ENPP3 (101122795), ENPP1 (101123048); putative bifunctional nucleoside triphosphate pyrophosphatase / methyltransferase: 105611964.
  UTP => UDP. UTP + H2O <=> UDP + Orthophosphate (R00159, EC 3.6.1.5). Catalysed by apyrase: 101107489, ENTPD3, ENTPD8.
  UTP => UMP. UTP + H2O <=> UMP + Diphosphate (R00662, EC 3.6.1.9, 3.6.1.-). Catalysed by ectonucleotide pyrophosphatase/phosphodiesterase family member 1/3: ENPP3, ENPP1; putative bifunctional nucleoside triphosphate pyrophosphatase / methyltransferase: 105611964.
  CTP => CMP. CTP + H2O <=> CMP + Diphosphate (R00515, EC 3.6.1.9, 3.6.1.-). Catalysed by ectonucleotide pyrophosphatase/phosphodiesterase family member 1/3: ENPP3, ENPP1; putative bifunctional nucleoside triphosphate pyrophosphatase / methyltransferase: 105611964.
  Cytidine => CMP. ATP + Cytidine <=> ADP + CMP (R00513, EC 2.7.1.48). Catalysed by uridine kinase: UCK2, UCKL1, UCK1.
  CMP => Cytidine. CMP + H2O <=> Cytidine + Orthophosphate (R00511, EC 3.1.3.5, 3.1.3.91). Catalysed by 5'-nucleotidase: NT5C1B, NT5DC4, NT5C2, NT5M, NT5C1A, NT5C; 5'-nucleotidase: NT5E; 7-methylguanosine nucleotidase: NT5C3B (101109197), NT5C3A (101119900).
  Cytidine => CMP. UTP + Cytidine <=> UDP + CMP (R00516). Catalysed by uridine kinase: UCK2, UCKL1, UCK1.
  CMP <=> CDP. ATP + CMP <=> ADP + CDP (R00512, EC 2.7.4.14). Catalysed by UMP-CMP kinase: CMPK1; UMP-CMP kinase 2, mitochondrial: CMPK2.
  CDP => CMP. CDP + H2O <=> CMP + Orthophosphate (R00514, EC 3.6.1.5). Catalysed by apyrase: 101107489, ENTPD3, ENTPD8.
  dCTP => dCMP. dCTP + H2O <=> dCMP + Diphosphate (R01668, EC 3.6.1.12). Catalysed by dCTP diphosphatase: DCTPP1 (101121995).
  dCMP => dUMP. dCMP + H2O <=> dUMP + Ammonia (R01663, EC 3.5.4.12). Catalysed by dCMP deaminase: DCTD (101108545).
  dCMP => Deoxycytidine. dCMP + H2O <=> Deoxycytidine + Orthophosphate (R01664, EC 3.1.3.5, 3.1.3.89). Catalysed by 5'-nucleotidase: NT5C1B, NT5DC4, NT5C2, NT5M, NT5C1A, NT5C; 5'-deoxynucleotidase: HDDC2; 5'-nucleotidase: NT5E.
  Deoxycytidine => dCMP. ATP + Deoxycytidine <=> ADP + dCMP (R01666, EC 2.7.1.74). Catalysed by deoxycitidine/deoxyadenosine/deoxyguanosine kinase: DCK (101123378).
  dCMP <=> dCDP. ATP + dCMP <=> ADP + dCDP (R01665, EC 2.7.4.14). Catalysed by UMP-CMP kinase: CMPK1; UMP-CMP kinase 2, mitochondrial: CMPK2.
  2'-Deoxy-5-hydroxymethylcytidine-5'-diphosphate => 2'-Deoxy-5-hydroxymethylcytidine-5'-triphosphate. 2'-Deoxy-5-hydroxymethylcytidine-5'-diphosphate + ATP <=> 2'-Deoxy-5-hydroxymethylcytidine-5'-triphosphate + ADP (R00139, EC 2.7.4.6). Catalysed by nucleoside-diphosphate kinase: 101102072, NME4, NME7, 105601873, NME6, NME3.
  Deoxycytidine => Deoxyuridine. Deoxycytidine + H2O <=> Deoxyuridine + Ammonia (R02485, EC 3.5.4.5). Catalysed by cytidine deaminase: CDA (101102378).
  Cytidine => CMP. GTP + Cytidine <=> GDP + CMP (R00517, EC 2.7.1.48). Catalysed by uridine kinase: UCK2, UCKL1, UCK1.
  Cytidine => CMP. dATP + Cytidine <=> dADP + CMP (R01548). Catalysed by uridine kinase: UCK2, UCKL1, UCK1.
  Cytidine => Uridine. Cytidine + H2O <=> Uridine + Ammonia (R01878, EC 3.5.4.5). Catalysed by cytidine deaminase: CDA.
  Cytidine => CMP. dGTP + Cytidine <=> dGDP + CMP (R02091). Catalysed by uridine kinase: UCK2, UCKL1, UCK1.
  Cytidine => CMP. dCTP + Cytidine <=> dCDP + CMP (R02371). Catalysed by uridine kinase: UCK2, UCKL1, UCK1.
  Cytidine => CMP. dUTP + Cytidine <=> dUDP + CMP (R02372). Catalysed by uridine kinase: UCK2, UCKL1, UCK1.
  CTP => CDP. CTP + H2O <=> CDP + Orthophosphate (R00569, EC 3.6.1.5). Catalysed by apyrase: 101107489, ENTPD3, ENTPD8.
  P1,P4-Bis(5'-uridyl) tetraphosphate => UTP. P1,P4-Bis(5'-uridyl) tetraphosphate + H2O <=> UTP + UMP (R00969, EC 3.6.1.17). Catalysed by bis(5'-nucleosidyl)-tetraphosphatase: NUDT2 (101123091).

Modules complete in this genome
  Pyrimidine degradation, uracil => beta-alanine, thymine => 3-aminoisobutanoate (M00046)
  Pyrimidine ribonucleotide biosynthesis, UMP => UDP/UTP,CDP/CTP (M00052)
  Deoxyribonucleotide biosynthesis, ADP/GDP/CDP/UDP => dATP/dGTP/dCTP/dUTP (M00053)
  Pyrimidine deoxyribonucleotide biosynthesis, UDP => dTTP (M00938)
